EMBL GEMs Riemerella columbipharyngis DSM 24015, a genome-scale metabolic model of Riemerella columbipharyngis DSM 24015: subsystems with one or two reactions
The model file names no subsystems; reactions are grouped by the subsystem or pathway that their identifiers have in BiGG, VMH, KEGG or MetaCyc, so a group may be only a fragment of its pathway.

1. 3 Hydroxyacyl ACPCoA Transacylase
   (R)-3-Hydroxytetradecanoyl-[acyl-carrier protein] + CoA ⇌ Acyl carrier protein + (R)-3-hydroxytetradecanoyl-coa  (cytosol)
2. 3R  3 Hydroxyacyl CoANADP oxidoreductase, EC 1.1.1.36
   3-Oxotetradecanoyl-CoA + H+ + NADPH ⇌ NADP+ + (R)-3-hydroxytetradecanoyl-coa  (cytosol)
Subsystem: PHAs Metabolism

1. 4-Aminobutyraldehyde:NAD+ oxidoreductase, EC 1.2.1.3
   4-Aminobutanal + H2O + NADP+ → 4-Aminobutanoate + 2 H+ + NADPH  (cytosol)
Subsystem: Urea cycle and metabolism of amino groups

1. Phosphoacetylglucosamine mutase, EC 5.4.2.3
   N-Acetyl-D-glucosamine 6-phosphate ⇌ N-Acetyl-D-glucosamine 1-phosphate  (cytosol)
Subsystem: Aminosugars metabolism

1. Acyl-CoA dehydrogenase (butanoyl-CoA), EC 1.3.99.2
   Crotonoyl-CoA + H+ + NADH → Butanoyl-CoA + NAD+  (cytosol)
   Genes: WP_092735902.1 or WP_092736490.1
2. Acyl-CoA dehydrogenase (hexanoyl-CoA), EC 1.3.1.44
   H+ + Trans-Hex-2-enoyl-CoA + NADH → Hexanoyl-CoA (n-C6:0CoA) + NAD+  (cytosol)
   Genes: WP_092736490.1
Subsystem: Fatty Acid Degradation

1. Acetyl-CoA synthetase, EC 6.2.1.1
   Acetate + ATP + CoA → Acetyl-CoA + AMP + Diphosphate  (cytosol)
   Genes: WP_092735740.1
Subsystem: Pyruvate metabolism

1. Deoxycytidine kinase, EC 2.7.1.145, 2.7.1.213, 2.7.1.74
   ATP + Deoxycytidine → ADP + DCMP + H+  (cytosol)
   Genes: WP_092736118.1
2. Phosphoribosylaminoimidazole synthetase, EC 6.3.3.1
   ATP + 2-(Formamido)-N1-(5-phospho-D-ribosyl)acetamidine → ADP + 5-amino-1-(5-phospho-D-ribosyl)imidazole + H+ + Phosphate  (cytosol)
   Genes: WP_092735810.1
Subsystem: Nucleotides and nucleic acids

1. Adenylate kinase (d form)
   DAMP + DATP ⇌ 2 DADP  (cytosol)
   Genes: WP_092736097.1
Subsystem: Nucleotides

1. Phosphoribosylaminoimidazole carboxylase, EC 4.1.1.21
   5-amino-1-(5-phospho-D-ribosyl)imidazole + CO2 ⇌ 5-amino-1-(5-phospho-D-ribosyl)imidazole-4-carboxylate + H+  (cytosol)
   Genes: WP_092735868.1 or (WP_092735868.1 and WP_092735869.1)
Subsystem: IMP Biosynthesis

1. Pyruvate dehydrogenase (dihydrolipoamide dehydrogenase) reversible, EC 1.8.1.4
   NAD+ + Dihydrolipoamide → H+ + NADH + Lipoamide  (cytosol)
   Genes: WP_092736168.1 or WP_092736198.1 or WP_092736291.1
2. Oxoglutarate dehydrogenase (lipoamide), EC 1.2.4.2
   2-Oxoglutarate + H+ + Lipoamide ⇌ CO2 + S Succinyldihydrolipoamide  (cytosol)
   Genes: WP_092735630.1
Subsystem: TCA cycle

1. L-alanine dehydrogenase, EC 1.4.1.1
   L-Alanine + H2O + NAD+ → H+ + NADH + Ammonium + Pyruvate  (cytosol)
   Genes: WP_092736555.1
2. Ornithine transacetylase, EC 2.3.1.35
   N2-Acetyl-L-ornithine + L-Glutamate ⇌ N-Acetyl-L-glutamate + Ornithine  (cytosol)
Subsystem: Amino Acid Metabolism

1. D-alanine transaminase, EC 2.6.1.21
   2-Oxoglutarate + D-Alanine ⇌ D-Glutamate + Pyruvate  (cytosol)
Subsystem: Stickland Reaction

1. L-asparagine transport via ABC system
   ATP [cytosol] + H2O [cytosol] + L-Asparagine [extracellular space] → ADP [cytosol] + L-Asparagine [cytosol] + H+ [cytosol] + Phosphate [cytosol]
Subsystem: ATP-driven transport

1. Oxygen Independent coproporphyrinogen-III oxidase
   2 S-Adenosyl-L-methionine + Coproporphyrinogen III + 2 NADPH + 2 Ferredoxin (oxidized form 4:2) → 2 CO2 + 2 5'-Deoxyadenosine + 2 H+ + 2 L-Methionine + 2 NADP+ + Protoporphyrinogen IX + 2 Ferredoxin (reduced form 4:2)  (cytosol)
   Genes: WP_092736172.1
2. Phosphopantothenate-cysteine ligase, EC 6.3.2.5
   D-4'-Phosphopantothenate + CTP + L-Cysteine → N-((R)-4-Phosphopantothenoyl)-L-cysteine + CDP + H+ + Phosphate  (cytosol)
   Genes: WP_092736716.1
Subsystem: Vitamins and Cofactor Biosynthesis

1. L-cysteine, EC 4.2.1.22
   Hydrogen sulfide + L-Serine → L-Cysteine + H2O  (cytosol)
   Genes: WP_092736140.1
2. Glycine-cleavage complex, EC 1.4.4.2
   Glycine + H+ + Lipoylprotein → CO2 + S Aminomethyldihydrolipoylprotein  (cytosol)
Subsystem: Glycine, serine and threonine metabolism

1. Deoxyadenosine kinase, EC 2.7.1.76
   ATP + Deoxyadenosine → ADP + DAMP + H+  (cytosol)
   Genes: WP_092736118.1
Subsystem: Purine metabolism

1. Dihydroneopterin aldolase
   Dihydroneopterin → Glycolaldehyde + 2 Amino 4 hydroxy 6 hydroxymethyl 7 8 dihydropteridine  (cytosol)
   Genes: WP_092736396.1 or WP_092737388.1
2. PABB, EC 2.6.1.85
   Chorismate + Ammonium → 4-amino-4-deoxychorismate + H2O  (cytosol)
Subsystem: Folate biosynthesis

1. Decaprenyl synthase, EC 2.5.1.91
   Farnesyl diphosphate + 7 Isopentenyl diphosphate → 7 Diphosphate + All trans Decaprenyl diphosphate  (cytosol)
   Genes: WP_092736526.1
2. Undecaprenyl-diphosphate synthase
   Isopentenyl diphosphate + All trans Decaprenyl diphosphate → Diphosphate + Undecaprenyl diphosphate  (cytosol)
   Genes: WP_092736526.1
Subsystem: Polyprenyl Metabolism

1. Fatty acid  CoA ligase  hexadecanoate, EC 6.2.1.3
   ATP + CoA + Hexadecanoate (n-C16:0) → AMP + Palmitoyl-CoA (n-C16:0CoA) + Diphosphate  (cytosol)
   Genes: WP_092735859.1 or WP_092736426.1
Subsystem: Fatty acid activation

1. FAO10
   ATP + 9 CoA + 7 FAD + 8 H2O + 8 NAD+ + Octadecenoate (n-C18:1) → 9 Acetyl-CoA + AMP + 7 FADH2 + 8 H+ + 8 NADH + Diphosphate  (cytosol)
2. FAO11
   ATP + 8 CoA + 6 FAD + 7 H2O + Hexadecenoate (n-C16:1) + 7 NAD+ → 8 Acetyl-CoA + AMP + 6 FADH2 + 7 H+ + 7 NADH + Diphosphate  (cytosol)
Subsystem: Fatty Acid Metabolism

1. FORAMD, EC 3.5.1.49
   H2O + Formamide → Formate + Ammonium  (cytosol)
2. Methyl cis aconitase
   2-Methylcitrate ⇌ Methylisocitrate  (cytosol)
Subsystem: Carbohydrates and related molecules

1. Glycine cleavage complex, EC 2.1.2.10
   5,6,7,8-Tetrahydrofolate + S Aminomethyldihydrolipoylprotein → 5,10-Methylenetetrahydrofolate + Ammonium + Dihydrolipolprotein  (cytosol)
   Genes: WP_092735837.1 or (WP_092735837.1 and WP_092737584.1)
Subsystem: One carbon pool by folate

1. Beta-glucuronidase (tryptophanyl)
   H2O + Tryptophanyl-beta-D-glucuronide → D-Glucuronate + H+ + L-Tryptophan  (cytosol)
2. Glucuronosyltransferase (tryptophanyl)
   L-Tryptophan + UDP-D-glucuronate ⇌ UDP + Tryptophanyl-beta-D-glucuronide  (cytosol)
Subsystem: Galactose metabolism

1. Glyoxalase I; Ni-dependent, EC 4.4.1.5
   (R)-S-Lactoylglutathione ⇌ Reduced glutathione + Methylglyoxal  (cytosol)
Subsystem: Calvin cycle/Pentose phosphate pathway

1. HCO3 equilibration reaction, EC 4.2.1.1
   CO2 + H2O ⇌ H+ + Bicarbonate  (cytosol)
   Genes: WP_092735499.1 or WP_092737255.1 (can also be spontaneous)
Subsystem: Butanoate metabolism

1. 2-hydroxyhepta-2,4-diene-1,7-dioate isomerase
   2-Hydroxyhepta-2-4-dienedioate ⇌ 2-Oxohept-3-ene-1,7-dioate  (cytosol)
   Genes: WP_092735617.1
Subsystem: Tyrosine metabolism

1. Isocitrate dehydrogenase (NAD), EC 1.1.1.41
   Isocitrate + NAD+ ⇌ 2-Oxoglutarate + CO2 + NADH  (cytosol)
Subsystem: Citrate cycle (TCA cycle)

1. Imidazolonepropionase, EC 3.5.2, 3.5.2.7
   H2O + 4-Imidazolone-5-propanoate → N-Formimidoyl-L-glutamate  (cytosol)
   Genes: WP_092736130.1
2. Methylmalonate semialdehyde dehydrogenase  acylating
   CoA + NAD+ + S Methylmalonate semialdehyde → CO2 + NADH + Propanoyl-CoA  (cytosol)
Subsystem: Amino acids and related molecules

1. Mannose 1 phosphate guanylyltransferase, EC 2.7.7.13
   GTP + H+ + D-Mannose 1-phosphate → GDP-D-mannose + Diphosphate  (cytosol)
   Genes: WP_092736718.1
Subsystem: Fructose and mannose metabolism

1. NAPRTase, EC 2.4.2.11
   H+ + Nicotinate + 5-Phospho-alpha-D-ribose 1-diphosphate → Nicotinate D-ribonucleotide + Diphosphate  (cytosol)
   Genes: WP_092736540.1
Subsystem: Nicotinate and nicotinamide metabolism

1. Ammomnium proton dissociation
   H+ + Ammonia ⇌ Ammonium  (cytosol)
   Genes: none (spontaneous)
Subsystem: Other

1. Nucleoside-triphosphatase (ATP), EC 3.6.4.9
   ATP + H2O → ADP + H+ + Phosphate  (cytosol)
   Genes: WP_092735698.1 or WP_092736825.1 or WP_092736853.1
2. ATP maintenance requirement, EC 3.6.1.15, 3.6.1.3, 3.6.1.5
   ATP + H2O → ADP + H+ + Phosphate  (cytosol)
   Genes: none (spontaneous)
Subsystem: Biomass and maintenance functions

1. NTRARz
   Nitrate + Reduced thioredoxin → H2O + Nitrite + Oxidized thioredoxin  (cytosol)
   Genes: WP_092736019.1
Subsystem: Nitrite metabolism

1. Pyruvate dehydrogenase (lipoamide), EC 1.2.4.1
   H+ + Pyruvate + Lipoamide → CO2 + S-Acetyldihydrolipoamide  (cytosol)
   Genes: WP_092735870.1 or WP_092736291.1
2. Pyruvate dehydrogenase (dihydrolipoamide) reversible, EC 2.3.1.12
   CoA + S-Acetyldihydrolipoamide ⇌ Acetyl-CoA + Dihydrolipoamide  (cytosol)
Subsystem: Gluconeogenesis

1. Polyphosphate kinase
   ATP + Diphosphate → ADP + Inorganic triphosphate  (cytosol)
   Genes: WP_092736012.1 or WP_092736536.1
2. Polyphosphate kinase
   ATP + Phosphate → ADP + Diphosphate  (cytosol)
   Genes: WP_092736012.1 or WP_092736536.1
Subsystem: Respiration

1. Pyridoxine oxidase, EC 1.4.3.5
   O2 + Pyridoxine → Hydrogen peroxide + Pyridoxal  (cytosol)
   Genes: WP_092735680.1
Subsystem: Vitamin B6 metabolism

1. Pyridoxal oxidase, EC 1.4.3.5
   2 Hydrogen peroxide + Pyridoxamine → 2 H2O + Ammonium + 0.5 O2 + Pyridoxal  (cytosol)
   Genes: WP_092735680.1
Subsystem: Pyridoxine Metabolism

1. RBK Dr, EC 2.7.1.16, 2.7.1.47
   ATP + D-Ribulose → ADP + H+ + D-Ribulose 5-phosphate  (cytosol)
Subsystem: Pentose and glucuronate interconversions

1. Sulfite reductase (menaquinol) periplasmic
   3 Menaquinol 8 [cytosol] + 2 H+ [periplasm] + Sulfite [periplasm] → 3 Menaquinone 8 [cytosol] + 3 H2O [periplasm] + Hydrogen sulfide [periplasm]
Subsystem: Sulfur metabolism

1. DTDP-4-dehydrorhamnose reductase, EC 1.1.1.133
   DTDP-L-rhamnose + NADP+ ⇌ DTDP-4-dehydro-6-deoxy-L-mannose + H+ + NADPH  (cytosol)
   Genes: WP_092736956.1
Subsystem: Lipopolysaccharide biosynthesis

1. Hydrogen peroxide reductase (thioredoxin), EC 1.11.1.16
   Hydrogen peroxide + Reduced thioredoxin → 2 H2O + Oxidized thioredoxin  (cytosol)
   Genes: WP_092735692.1 and WP_092736164.1
Subsystem: Cofactor and Prosthetic Group Metabolism

1. UDP-N-acetyl-D-glucosamine 2-epimerase (Hydrolysis), EC 5.1.3.7
   H2O + UDP-N-acetyl-D-glucosamine → N-Acetyl-D-mannosamine + H+ + UDP  (cytosol)
   Genes: WP_092735715.1 or WP_092737310.1
Subsystem: Aminosugar metabolism

1. Urease, EC 3.5.1.5
   2 H+ + H2O + Urea → CO2 + 2 Ammonium  (cytosol)
Subsystem: UREA CYCLE

1. Toluene monooxygenase  pWW0, EC 1.14.13, 1.14.13.
   H+ + NADH + O2 + Toluene → H2O + NAD+ + Benzyl alcohol  (cytosol)
Subsystem: Aromatic Compounds Degradation, Toluene Pathway